One subsystem of phaeogem Ectocarpus subulatus, a genome-scale metabolic model of Ectocarpus subulatus: 7 reactions and 32 genes.

1. hydroxymethylglutaryl-CoA reductase (NADPH)
   CoA + (R)-mevalonate + 2 NADP+ ⇌ 2 H+ + 2 NADPH + (S)-3-hydroxy-3-methylglutaryl-CoA  (cytosol)
   Genes: (EsuBft64_11) or (EsuBft425_19) or (EsuBft425_20) or (EsuBft64_13) or (EsuBft64_12)

2. (S)-3-Hydroxy-3-methylglutaryl-CoA acetoacetyl-CoA-lyase
   acetoacetyl-CoA + H2O + acetyl-CoA ⇌ H+ + CoA + (S)-3-hydroxy-3-methylglutaryl-CoA  (cytosol)
   Genes: (EsuBft726_3) or (EsuBft1279_8) or (EsuBft1771_3) or (EsuBft1279_7) or (EsuBft1771_3 and EsuBft1279_7 and EsuBft1279_8) or (EsuBft650_7) or (EsuBft1593_2) or (EsuBft1593_3)

3. Acetyl-CoA:acetyl-CoA C-acetyltransferase
   2 acetyl-CoA ⇌ acetoacetyl-CoA + CoA  (cytosol)
   Genes: (EsuBft55_6) or (EsuBft175_9) or (EsuBft371_7) or (EsuBft784_8) or (EsuBft957_16) or (EsuBft2752_4) or (EsuBft55_8) or (EsuBft55_7) or (EsuBft371_8)

4. mevalonate kinase
   (R)-mevalonate + ATP ⇌ ADP + H+ + (R)-5-phosphomevalonate  (cytosol)
   Genes: EsuBft3261_2

5. ATP:(R)-5-phosphomevalonate phosphotransferase
   (R)-5-phosphomevalonate + ATP ⇌ (R)-mevalonate diphosphate + ADP  (cytosol)
   Genes: EsuBft80_24

6. ATP:(R)-5-diphosphomevalonate carboxy-lyase (dehydrating)
   (R)-mevalonate diphosphate + ATP → 3-methylbut-3-en-1-yl diphosphate + CO2 + ADP + phosphate  (cytosol)
   Genes: (EsuBft1026_11) or (EsuBft685_4) or (EsuBft1026_11 and EsuBft1026_10) or (EsuBft685_5) or (EsuBft685_7) or (EsuBft685_6)

7. isopentenyl-diphosphate delta-isomerase
   3-methylbut-3-en-1-yl diphosphate ⇌ prenyl diphosphate  (cytosol)
   Genes: (EsuBft557_14) or (EsuBft1009_10) or (EsuBft1009_11)

Genes: EsuBft64_11, EsuBft425_19, EsuBft425_20, EsuBft64_13, EsuBft64_12, EsuBft55_6, EsuBft175_9, EsuBft371_7, EsuBft784_8, EsuBft957_16, EsuBft2752_4, EsuBft55_8, EsuBft55_7, EsuBft371_8, EsuBft1026_11, EsuBft685_4, EsuBft1026_10, EsuBft685_5, EsuBft685_7, EsuBft685_6, EsuBft726_3, EsuBft1279_8, EsuBft1771_3, EsuBft1279_7, EsuBft650_7, EsuBft1593_2, EsuBft1593_3, EsuBft557_14, EsuBft1009_10, EsuBft1009_11, EsuBft3261_2, EsuBft80_24

Subsystem: isoprene biosynthesis II (engineered)